D-alanine biosynthesis in Pedobacter chinensis

Class: Amino-acid biosynthesis. Proteins placed by automatic annotation (unreviewed entries).

Sub-pathway: D-alanine from L-alanine
Step 1 of 1: alanine racemase (EC 5.1.1.1). Genes: DU508_04300 (A0A369PZV3)
  L-alanine = D-alanine [RHEA:20249]
